Pathway: Porphyrin metabolism - Diprion similis
KEGG pathway dsm00860
Organism: Diprion similis (Eukaryotes > Animals > Insects > Hymenoptera)
The steps and any description are KEGG's general ones. This genome's genes are matched to them by orthology.
Class: Metabolism > Metabolism of cofactors and vitamins

Heme biosynthesis, animals and fungi, glycine => heme (module M00868, complete in this genome):
Step 1: Glycine => 5-Aminolevulinate. Succinyl-CoA + Glycine <=> 5-Aminolevulinate + CoA + CO2 (R00830, EC 2.3.1.37). Catalysed by 5-aminolevulinate synthase: Alas (124409482), 124410769.
Step 2: 5-Aminolevulinate => Porphobilinogen. 2 5-Aminolevulinate <=> Porphobilinogen + 2 H2O (R00036, EC 4.2.1.24). Catalysed by porphobilinogen synthase: Pbgs (124415827).
Step 3: Porphobilinogen => Hydroxymethylbilane. 4 Porphobilinogen + H2O <=> Hydroxymethylbilane + 4 Ammonia (R00084, EC 2.5.1.61). Catalysed by hydroxymethylbilane synthase: l(3)02640 (124414566).
Step 4: Hydroxymethylbilane => Uroporphyrinogen III. Hydroxymethylbilane <=> Uroporphyrinogen III + H2O (R03165, EC 4.2.1.75). Catalysed by uroporphyrinogen-III synthase: Uros1 (124413039).
Step 5: Uroporphyrinogen III => Coproporphyrinogen III. Uroporphyrinogen III <=> Coproporphyrinogen III + 4 CO2 (R03197, EC 4.1.1.37). Catalysed by uroporphyrinogen decarboxylase: Urod (124413552).
Step 6: Coproporphyrinogen III => Protoporphyrinogen IX. Coproporphyrinogen III + Oxygen <=> Protoporphyrinogen IX + 2 CO2 + 2 H2O (R03220, EC 1.3.3.3). Catalysed by coproporphyrinogen III oxidase: Coprox (124411268).
Step 7: Protoporphyrinogen IX => Protoporphyrin. Protoporphyrinogen IX + 3 Oxygen <=> Protoporphyrin + 3 Hydrogen peroxide (R03222, EC 1.3.3.4). Catalysed by protoporphyrinogen/coproporphyrinogen III oxidase: Ppox (124405603).
Step 8: Protoporphyrin => Heme. Protoporphyrin + Fe2+ <=> Heme + 2 H+ (R00310, EC 4.98.1.1). Catalysed by protoporphyrin/coproporphyrin ferrochelatase: FeCH (124413171).

Heme biosynthesis, bacteria, glutamyl-tRNA => coproporphyrin III => heme (module M00926, partly present):
Step 1: L-Glutamyl-tRNA(Glu) => (S)-4-Amino-5-oxopentanoate. Reaction R04109. No gene is listed for this step.
Step 2: (S)-4-Amino-5-oxopentanoate => 5-Aminolevulinate. Reaction R02272. No gene is listed for this step.
Step 3: 5-Aminolevulinate => Porphobilinogen. Reaction R00036 (Pbgs), as in step 2 of module M00868.
Step 4: Porphobilinogen => Hydroxymethylbilane. Reaction R00084 (l(3)02640), as in step 3 of module M00868.
Step 5: Hydroxymethylbilane => Uroporphyrinogen III. Reaction R03165 (Uros1), as in step 4 of module M00868.
Step 6: Uroporphyrinogen III => Coproporphyrinogen III. Reaction R03197 (Urod), as in step 5 of module M00868.
Step 7: Coproporphyrinogen III => Coproporphyrin III. Coproporphyrinogen III + 3 Oxygen <=> Coproporphyrin III + 3 Hydrogen peroxide (R04178, EC 1.3.3.15). Catalysed by protoporphyrinogen/coproporphyrinogen III oxidase: Ppox.
Step 8: Coproporphyrin III => Fe-coproporphyrin III. Fe-coproporphyrin III + 2 H+ <=> Coproporphyrin III + Fe2+ (R11329, EC 4.99.1.9). Catalysed by protoporphyrin/coproporphyrin ferrochelatase: FeCH.
Step 9: Fe-coproporphyrin III => Heme. Reaction R11522. No gene is listed for this step.

Further reactions:
- L-Glutamate => L-Glutamyl-tRNA(Glu). tRNA(Glu) + L-Glutamate + ATP <=> L-Glutamyl-tRNA(Glu) + Diphosphate + AMP (R05578, EC 6.1.1.17). Catalysed by glutamyl-tRNA synthetase: GluRS-m (124411043); bifunctional glutamyl/prolyl-tRNA synthetase: GluProRS (124408219).
- Cob(II)yrinate a,c diamide => Adenosyl cobyrinate a,c diamide. 2 ATP + 2 Cob(II)yrinate a,c diamide + [Reduced NADPH---hemoprotein reductase] <=> 2 Triphosphate + 2 Adenosyl cobyrinate a,c diamide + [Oxidized NADPH---hemoprotein reductase] (R12184, EC 2.5.1.17). Catalysed by cob(I)alamin adenosyltransferase: 124410490.
- Cob(I)yrinate a,c diamide => Adenosyl cobyrinate a,c diamide. Cob(I)yrinate a,c diamide + ATP <=> Adenosyl cobyrinate a,c diamide + Triphosphate (R05220, EC 2.5.1.17). Catalysed by cob(I)alamin adenosyltransferase: 124410490.
- Uroporphyrinogen I => Coproporphyrinogen I. Uroporphyrinogen I <=> Coproporphyrinogen I + 4 CO2 (R04972, EC 4.1.1.37). Catalysed by uroporphyrinogen decarboxylase: Urod.
- Heme <=> Biliverdin + Fe2+. Heme + 3 [Reduced NADPH---hemoprotein reductase] + 3 Oxygen <=> Biliverdin + CO + Fe2+ + 3 [Oxidized NADPH---hemoprotein reductase] + 3 H2O (R00311, EC 1.14.14.18). Catalysed by heme oxygenase 2: Ho (124412946).
- Fe2+ => Fe3+. Oxygen + 4 Fe2+ + 4 H+ <=> 4 Fe3+ + 2 H2O (R00078, EC 1.16.3.1). Catalysed by ferritin heavy chain: Fer1HCH (124409457), 124409812, Fer3HCH (124412477); frataxin: fh (124405641).
- Biliverdin => Bilirubin. Bilirubin + NAD+ <=> Biliverdin + NADH + H+ (R02391, EC 1.3.1.24). Catalysed by biliverdin reductase / flavin reductase: 124411805.
- Bilirubin => Bilirubin beta-diglucuronide. 2 UDP-glucuronate + Bilirubin <=> 2 UDP + Bilirubin beta-diglucuronide (R02389, EC 2.4.1.17). Catalysed by glucuronosyltransferase: 124404238, 124404343, 124405436, 124405437, 124405438, 124405439, 124405440, 124405441, 124405442, 124405443, 124405444, 124405445, 124406520, 124406531, 124406542, 124406554, 124406987, 124408201, 124410345, 124410346, 124410814, 124410816, 124410817, 124410818, 124410819, 124410820, 124411097, 124411098, 124412204, 124412458, 124413940, 124414077, 124414091, 124414969, 124414970, 124414971, 124414973, 124414974.
- Bilirubin beta-diglucuronide => D-Urobilinogen. Bilirubin beta-diglucuronide + 2 H2O + 3 Reduced acceptor <=> D-Urobilinogen + 2 D-Glucuronate + 3 Acceptor (R04979, EC 3.2.1.31). Catalysed by beta-glucuronidase: 124410371, 124410625.
- Biliverdin => Bilirubin. Bilirubin + NADP+ <=> Biliverdin + NADPH + H+ (R02393, EC 1.3.1.24). Catalysed by biliverdin reductase / flavin reductase: 124411805.
- Heme => Cytochrome c. Cytochrome c <=> Apocytochrome c + Heme (R02480, EC 4.4.1.17). Catalysed by cytochrome c heme-lyase: Cchl (124408771).
- Heme => Heme O. Heme + H2O + trans,trans-Farnesyl diphosphate <=> Heme O + Diphosphate (R07411, EC 2.5.1.141). Catalysed by heme o synthase: Cox10 (124408139).
- Heme O => Heme A. Heme O + H2O + 2 Acceptor <=> Heme A + 2 Reduced acceptor (R07412, EC 1.17.99.9). Catalysed by heme a synthase: 124412852.
- Cob(I)alamin => Cobamide coenzyme. ATP + Cob(I)alamin <=> Triphosphate + Cobamide coenzyme (R01492, EC 2.5.1.17). Catalysed by cob(I)alamin adenosyltransferase: 124410490.
- Cobinamide => Adenosyl cobinamide. ATP + Cobinamide <=> Triphosphate + Adenosyl cobinamide (R07268, EC 2.5.1.17). Catalysed by cob(I)alamin adenosyltransferase: 124410490.

Modules complete in this genome:
- Heme biosynthesis, animals and fungi, glycine => heme (M00868)
